Pathway: Autophagy - other - Syngnathus scovelli (Gulf pipefish)
KEGG pathway sscv04136
Organism: Syngnathus scovelli (Gulf pipefish) (Eukaryotes > Animals > Fishes > other Teleostei)
The steps and any description are KEGG's general ones. This genome's genes are matched to them by orthology.
Class: Cellular Processes > Transport and catabolism

Interactions and regulation (reference wiring, genes placed by orthology)
  rptor binds mtor.
  mtor binds mlst8.
  The complex of rptor + mtor + mlst8 inhibits the complex of atg13 + atg101 by phosphorylation.
  The complex of rptor + mtor + mlst8 activates igbp1.
  igbp1 activates ppp2cab/125986248 [PPP2C]/125994163 [PPP2C].
  ppp2cab/125986248 [PPP2C]/125994163 [PPP2C] inhibits the complex of atg13 + atg101 by dephosphorylation.
  atg13 binds atg101.
  pik3c3 activates 1-Phosphatidyl-D-myo-inositol by phosphorylation.
  atg10 activates atg12.
  atg5 binds atg12.
  atg16l1 binds the complex of atg12 + atg5.
  The complex of atg16l1 + atg12 + atg5 indirectly activates gabarapl2/gabarapb/zgc:92606.
  The complex of atg16l1 + atg12 + atg5 activates atg3.
  atg3 activates gabarapl2/gabarapb/zgc:92606.
  atg4b group (atg4b, atg4da, atg4c, 125984136 [ATG4]) activates gabarapl2/gabarapb/zgc:92606.
  atg4b group inhibits the complex of gabarapl2/gabarapb/zgc:92606 + Phosphatidylethanolamine.
  atg7 activates atg12 and gabarapl2/gabarapb/zgc:92606.

Genes
  pik3c3 (125983698): phosphatidylinositol 3-kinase catalytic subunit type 3 [K00914; EC 2.7.1.137]
  ppp2cab (125982375): serine/threonine-protein phosphatase 2A catalytic subunit alpha isoform [K04382; EC 3.1.3.16]
  125986248: serine/threonine-protein phosphatase 2A catalytic subunit beta isoform-like [K04382; EC 3.1.3.16]
  125994163: serine/threonine-protein phosphatase 2A catalytic subunit beta isoform [K04382; EC 3.1.3.16]
  mtor (125988838): serine/threonine-protein kinase mTOR [K07203; EC 2.7.11.1]
  rptor (125968739): regulatory-associated protein of mTOR isoform X1 [K07204]
  mlst8 (125991055): target of rapamycin complex subunit LST8 [K08266]
  atg13 (125988955): autophagy-related protein 13 [K08331]
  pik3r4 (125974634): phosphoinositide 3-kinase regulatory subunit 4 [K08333; EC 2.7.11.1]
  becn1 (125990886): beclin-1 isoform X1 [K08334]
  atg12 (125975827): ubiquitin-like protein ATG12 [K08336]
  atg7 (125977911): ubiquitin-like modifier-activating enzyme ATG7 [K08337]
  atg5 (125974687): autophagy-related protein 5 [K08339]
  gabarapl2 (125967105): gamma-aminobutyric acid receptor-associated protein-like 2 [K08341]
  zgc:92606 (125975826): gamma-aminobutyric acid receptor-associated protein-like 1 [K08341]
  gabarapb (125993263): gamma-aminobutyric acid receptor-associated protein [K08341]
  atg4b (125968475): cysteine protease ATG4 [K08342; EC 3.4.22.-]
  atg4da (125969221): cysteine protease ATG4 [K08342; EC 3.4.22.-]
  atg4c (125973192): cysteine protease ATG4 [K08342; EC 3.4.22.-]
  125984136: cysteine protease ATG4 [K08342; EC 3.4.22.-]
  atg3 (125989319): ubiquitin-like-conjugating enzyme ATG3 [K08343]
  igbp1 (125989673): immunoglobulin-binding protein 1 [K17606]
  atg10 (125984865): ubiquitin-like-conjugating enzyme ATG10 [K17888]
  atg16l1 (125972360): autophagy-related protein 16-1 [K17890]
  atg2a (125980074): autophagy-related protein 2 [K17906]
  125980702: autophagy-related protein 2 [K17906]
  atg9a (125980976): autophagy-related protein 9A isoform X1 [K17907]
  atg9b (125984777): autophagy-related protein 9B [K17907]
  wipi2 (125983146): autophagy-related protein 18 [K17908]
  wipi1 (125983963): autophagy-related protein 18 [K17908]
  125991019: autophagy-related protein 18 [K17908]
  atg101 (125982723): autophagy-related protein 101 [K19730]
